Aminobenzoate degradation in unclassified Bacteroidales (metagenomic species pangenome msp_1474)
Subsystem of Gut microbiome atlas model msp_1474, a genome-scale metabolic model of unclassified Bacteroidales (metagenomic species pangenome msp_1474). It holds 4 reactions.
The model file names no subsystems; reactions are grouped by the subsystem or pathway that their identifiers have in BiGG, VMH, KEGG or MetaCyc, so a group may be only a fragment of its pathway.

- H+ + 4-Hydroxybenzoate → CO2 + Phenol in the cytosol. 4-Hydroxybenzoate carboxy-lyase (EC 4.1.1.61), no gene assigned.
- NADPH + O2 + H+ + Phenol → H2O + NADP + Catechol in the cytosol. phenol,NADPH:oxogen oxidoreductase (2-hydroxylating) (EC 1.14.13.7), no gene assigned.
- H2O + 4-Nitrophenyl phosphate → Phosphate + H+ + PNP in the cytosol. 4-Nitrophenyl phosphate phosphohydrolase (EC 3.1.3.1, 3.1.3.2, 3.1.3.41), no gene assigned.
- H2O + Benzamide → NH3 + Benzoate in the cytosol. Acylamide aminohydrolase (EC 3.5.1.4), no gene assigned.